Organism: Aureimonas flava. Proteins placed by automatic annotation (unreviewed entries).

Other members. Genes: D3218_15320 (A0A3A1WIB3), D3218_04860 (A0A3A1WQ25)

Pathway: methylamine degradation (one-carbon metabolism) in Aureimonas flava.
